Pathway: Nicotinate and nicotinamide metabolism - Tessaracoccus flavus
KEGG pathway tfl00760
Organism: Tessaracoccus flavus (Prokaryotes > Bacteria > Actinomycetota > Tessaracoccus)
Genes are placed on KEGG's reference pathway by orthology. The organism may not use every step.
Class: Metabolism > Metabolism of cofactors and vitamins

NAD biosynthesis, aspartate => quinolinate => NAD (module M00115, complete in this genome):
1) L-Aspartate => Iminoaspartate. L-Aspartate + Oxygen <=> Iminoaspartate + Hydrogen peroxide (R00481, EC 1.4.3.16). Catalysed by L-aspartate oxidase: RPIT_12790.
2) Iminoaspartate => Quinolinate. Quinolinate + 2 H2O + Orthophosphate <=> Iminoaspartate + Glycerone phosphate (R04292, EC 2.5.1.72). Catalysed by quinolinate synthase: RPIT_12785.
3) Quinolinate => Nicotinate D-ribonucleotide. Nicotinate D-ribonucleotide + Diphosphate + CO2 <=> Quinolinate + 5-Phospho-alpha-D-ribose 1-diphosphate (R03348, EC 2.4.2.19). Catalysed by nicotinate-nucleotide pyrophosphorylase (carboxylating): RPIT_12795.
4) Nicotinate D-ribonucleotide <=> Deamino-NAD+. ATP + Nicotinate D-ribonucleotide <=> Diphosphate + Deamino-NAD+ (R03005, EC 2.7.7.18). Catalysed by nicotinate-nucleotide adenylyltransferase: RPIT_04695.
5) Deamino-NAD+ => NAD+. ATP + Deamino-NAD+ + Ammonia <=> AMP + Diphosphate + NAD+ (R00189, EC 6.3.1.5). Catalysed by NAD+ synthase: RPIT_11715.

Further reactions:
Succinate semialdehyde => Succinate. Succinate semialdehyde + NAD+ + H2O <=> Succinate + NADH + H+ (R00713, EC 1.2.1.16). Catalysed by succinate-semialdehyde dehydrogenase / glutarate-semialdehyde dehydrogenase: RPIT_12765.
Succinate semialdehyde => Succinate. Succinate semialdehyde + NADP+ + H2O <=> Succinate + NADPH + H+ (R00714, EC 1.2.1.16, 1.2.1.79). Catalysed by succinate-semialdehyde dehydrogenase / glutarate-semialdehyde dehydrogenase: RPIT_12765.
Nicotinate D-ribonucleotide <=> Nicotinate. Nicotinate D-ribonucleotide + Diphosphate + ADP + Orthophosphate <=> Nicotinate + 5-Phospho-alpha-D-ribose 1-diphosphate + ATP + H2O + H+ (R01724, EC 6.3.4.21). Catalysed by nicotinate phosphoribosyltransferase: RPIT_09520.
Nicotinate D-ribonucleotide => Nicotinate D-ribonucleoside. Nicotinate D-ribonucleotide + H2O <=> Nicotinate D-ribonucleoside + Orthophosphate (R03346, EC 3.1.3.5). Catalysed by 5'-nucleotidase: RPIT_00345; 5'-nucleotidase: RPIT_01105.
Nicotinate D-ribonucleoside <=> Nicotinate. Nicotinate D-ribonucleoside + Orthophosphate <=> Nicotinate + alpha-D-Ribose 1-phosphate + H+ (R02295, EC 2.4.2.1). Catalysed by purine-nucleoside phosphorylase: RPIT_09705; purine-nucleoside phosphorylase: RPIT_02785.
Deamino-NAD+ => Nicotinate D-ribonucleotide. Deamino-NAD+ + H2O <=> AMP + Nicotinate D-ribonucleotide (R03004, EC 3.6.1.22). Catalysed by NAD+ diphosphatase: RPIT_05440.
Nicotinamide => Nicotinate. Nicotinamide + H2O <=> Nicotinate + Ammonia (R01268, EC 3.5.1.19). Catalysed by nicotinamidase/pyrazinamidase: RPIT_10315.
NAD+ => Nicotinamide D-ribonucleotide. NAD+ + H2O <=> AMP + Nicotinamide D-ribonucleotide (R00103, EC 3.6.1.22). Catalysed by NAD+ diphosphatase: RPIT_05440.
Nicotinamide D-ribonucleotide <=> NAD+. ATP + Nicotinamide D-ribonucleotide <=> Diphosphate + NAD+ (R00137, EC 2.7.7.18). Catalysed by nicotinate-nucleotide adenylyltransferase: RPIT_04695.
NAD+ => NADP+. ATP + NAD+ <=> ADP + NADP+ (R00104, EC 2.7.1.23). Catalysed by NAD+ kinase: RPIT_08095.
NAD+ => Nicotinamide. NAD+ + Histone N6-acetyl-L-lysine + H2O <=> Nicotinamide + Histone-L-lysine + O-Acetyl-ADP-ribose + H+ (R10633, EC 2.3.1.286). Catalysed by NAD-dependent protein deacetylase/lipoamidase: RPIT_13720.
NAD+ => Nicotinamide. NAD+ + Protein N6-acetyl-L-lysine + H2O <=> Nicotinamide + Protein lysine + O-Acetyl-ADP-ribose + H+ (R10634, EC 2.3.1.286). Catalysed by NAD-dependent protein deacetylase/lipoamidase: RPIT_13720.
NAD+ <=> NADP+. NADPH + NAD+ + H+ <=> NADP+ + NADH + H+ (R13176, EC 7.1.1.1). Catalysed by proton-translocating NAD(P)+ transhydrogenase subunit alpha: RPIT_11895; proton-translocating NAD(P)+ transhydrogenase subunit beta: RPIT_11890.
Nicotinamide D-ribonucleotide => Nicotinate D-ribonucleotide. Nicotinamide D-ribonucleotide + H2O <=> Nicotinate D-ribonucleotide + Ammonia (R02322, EC 3.5.1.42). Catalysed by nicotinamide-nucleotide amidase: RPIT_07105.
Nicotinamide D-ribonucleotide => Nicotinamide-beta-riboside. Nicotinamide D-ribonucleotide + H2O <=> Nicotinamide-beta-riboside + Orthophosphate (R02323, EC 3.1.3.5). Catalysed by 5'-nucleotidase: RPIT_00345; 5'-nucleotidase: RPIT_01105.
Nicotinamide-beta-riboside <=> Nicotinamide. Nicotinamide-beta-riboside + Orthophosphate <=> Nicotinamide + alpha-D-Ribose 1-phosphate (R02294, EC 2.4.2.1). Catalysed by purine-nucleoside phosphorylase: RPIT_09705; purine-nucleoside phosphorylase: RPIT_02785.

Modules complete in this genome:
NAD biosynthesis, aspartate => quinolinate => NAD (M00115)
